Organism: Oryza sativa Japonica Group
Source: MapMan bin assignment (MapMan store resource 541)

GDP-D-mannose (5):
- LOC4327472 (probable mannose-1-phosphate guanylyltransferase 2)
- LOC4337630 (nudix hydrolase 9)
- LOC4332014 (uncharacterized LOC4332014)
- LOC4345021 (probable mannose-1-phosphate guanylyltransferase 3)
- LOC4332373 (probable mannose-1-phosphate guanylyltransferase 1)

GDP-L-fucose (5):
LOC4341698 LOC4341699 LOC4331392 LOC4340050 LOC_Os04g30550

UDP-D-glucuronic acid (8):
- LOC4333156 (UDP-glucose 6-dehydrogenase 1)
- LOC4333410 (UDP-glucose 6-dehydrogenase 2-like)
- LOC4334169 (UDP-glucose 6-dehydrogenase 3-like)
- LOC4341305 (probable inositol oxygenase)
- LOC4341967 (UDP-sugar pyrophosphorylase-like)
- LOC4350084 (glucuronokinase 1)
- LOC4352146 (UDP-glucose 6-dehydrogenase 4-like)
- LOC4352147 (UDP-glucose 6-dehydrogenase 5-like)

UDP-D-galacturonic acid (6):
- LOC4336928 (galacturonokinase)
- LOC4332258 (UDP-glucuronate 4-epimerase 3)
- LOC4330975 (UDP-glucuronate 4-epimerase 1)
- LOC4346094 (UDP-glucuronate 4-epimerase 6)
- LOC4347499 (UDP-glucuronate 4-epimerase 6)
- LOC4340350 (UDP-glucuronate 4-epimerase 1)

UDP-D-xylose (7):
LOC4323835, LOC4327295, LOC4327367, LOC4332424, LOC4332441, LOC4338546, LOC4344260

Rhamnose (3):
- LOC4332425 (trifunctional UDP-glucose 4,6-dehydratase/UDP-4-keto-6-deoxy-D-glucose 3,5-epimerase/UDP-4-keto-L-rhamnose-reductase RHM1)
- LOC9267465 (bifunctional dTDP-4-dehydrorhamnose 3,5-epimerase/dTDP-4-dehydrorhamnose reductase)
- LOC_Os05g11360

UDP-L-arabinose (8):
- LOC4337011 (probable UDP-arabinose 4-epimerase 2)
- LOC4343849 (UDP-arabinopyranose mutase 3-like)
- LOC4328266 (L-arabinokinase)
- LOC107280744 (probable inactive UDP-arabinopyranose mutase 2)
- LOC4342364 (probable UDP-arabinose 4-epimerase 1)
- LOC4341977 (L-arabinokinase)
- LOC4333393 (UDP-arabinopyranose mutase 1-like)
- LOC4344584 (probable UDP-arabinose 4-epimerase 3)

UDP-D-glucose 4-epimerase (4):
LOC4345415, LOC4347638, LOC4346723, LOC4339812

UDP-N-acetylglucosamine (9):
LOC4336977 LOC4342397 LOC4342646 LOC4344934 LOC4346461 LOC4347432 LOC4349694 LOC4351413 LOC9266241

MapMan bin: Carbohydrate metabolism > nucleotide sugar biosynthesis
Identifier: 3.13
Parent bin: Carbohydrate metabolism
Child terms with annotated genes: Carbohydrate metabolism > nucleotide sugar biosynthesis > GDP-D-mannose biosynthesis (5); Carbohydrate metabolism > nucleotide sugar biosynthesis > GDP-L-fucose biosynthesis (5); Carbohydrate metabolism > nucleotide sugar biosynthesis > UDP-D-glucuronic acid biosynthesis (8); Carbohydrate metabolism > nucleotide sugar biosynthesis > UDP-D-galacturonic acid biosynthesis (6); Carbohydrate metabolism > nucleotide sugar biosynthesis > UDP-D-xylose biosynthesis (7); Carbohydrate metabolism > nucleotide sugar biosynthesis > nucleotide rhamnose biosynthesis (3); Carbohydrate metabolism > nucleotide sugar biosynthesis > UDP-L-arabinose biosynthesis (8); Carbohydrate metabolism > nucleotide sugar biosynthesis > UDP-D-glucose 4-epimerase (4); Carbohydrate metabolism > nucleotide sugar biosynthesis > UDP-N-acetylglucosamine biosynthesis (9)
